Pantothenate and CoA biosynthesis - Virgibacillus phasianinus
KEGG pathway vil00770
Organism: Virgibacillus phasianinus (Prokaryotes > Bacteria > Bacilli > Virgibacillus)
Projected from a reference pathway through KEGG orthologs, so not all of it need apply to this organism.
Class: Metabolism > Metabolism of cofactors and vitamins

## Pantothenate biosynthesis, valine/L-aspartate => pantothenate (module M00119, complete in this genome)
(1) L-Valine <=> 3-Methyl-2-oxobutanoic acid. L-Valine + 2-Oxoglutarate <=> 3-Methyl-2-oxobutanoic acid + L-Glutamate (R01214, EC 2.6.1.42). Catalysed by branched-chain amino acid aminotransferase: CFK37_17180.
(2) 3-Methyl-2-oxobutanoic acid => 2-Dehydropantoate. 5,10-Methylenetetrahydrofolate + 3-Methyl-2-oxobutanoic acid + H2O <=> Tetrahydrofolate + 2-Dehydropantoate (R01226, EC 2.1.2.11). Catalysed by 3-methyl-2-oxobutanoate hydroxymethyltransferase: panB (CFK37_14925).
(3) 2-Dehydropantoate <=> (R)-Pantoate. (R)-Pantoate + NADP+ <=> 2-Dehydropantoate + NADPH + H+ (R02472, EC 1.1.1.169). Catalysed by 2-dehydropantoate 2-reductase: CFK37_16220, CFK37_04070.
(4) New starting compound: L-Aspartate => beta-Alanine. L-Aspartate <=> beta-Alanine + CO2 (R00489, EC 4.1.1.11). Catalysed by aspartate 1-decarboxylase: panD (CFK37_14935).
(5) (R)-Pantoate + beta-Alanine => Pantothenate. ATP + (R)-Pantoate + beta-Alanine <=> AMP + Diphosphate + Pantothenate (R02473, EC 6.3.2.1). Catalysed by pantoate--beta-alanine ligase: CFK37_14930.

## Coenzyme A biosynthesis, pantothenate => CoA (module M00120, complete in this genome)
(1) Pantothenate => D-4'-Phosphopantothenate. ATP + Pantothenate <=> ADP + D-4'-Phosphopantothenate (R03018, EC 2.7.1.33). Catalysed by type III pantothenate kinase: CFK37_05735.
(2) D-4'-Phosphopantothenate => (R)-4'-Phosphopantothenoyl-L-cysteine. CTP + D-4'-Phosphopantothenate + L-Cysteine <=> CMP + Diphosphate + (R)-4'-Phosphopantothenoyl-L-cysteine (R04231, EC 6.3.2.5). Catalysed by phosphopantothenoylcysteine decarboxylase / phosphopantothenate---cysteine ligase: CFK37_15990.
(3) (R)-4'-Phosphopantothenoyl-L-cysteine => Pantetheine 4'-phosphate. (R)-4'-Phosphopantothenoyl-L-cysteine <=> Pantetheine 4'-phosphate + CO2 (R03269, EC 4.1.1.36). Catalysed by phosphopantothenoylcysteine decarboxylase / phosphopantothenate---cysteine ligase: CFK37_15990.
(4) Pantetheine 4'-phosphate <=> Dephospho-CoA. ATP + Pantetheine 4'-phosphate <=> Diphosphate + Dephospho-CoA (R03035, EC 2.7.7.3). Catalysed by pantetheine-phosphate adenylyltransferase: CFK37_16265.
(5) Dephospho-CoA => CoA. ATP + Dephospho-CoA <=> ADP + CoA (R00130, EC 2.7.1.24). Catalysed by dephospho-CoA kinase: CFK37_12995.

## Pyrimidine degradation, uracil => beta-alanine, thymine => 3-aminoisobutanoate (module M00046, complete in this genome)
(1) Uracil <=> 5,6-Dihydrouracil. 5,6-Dihydrouracil + NAD+ <=> Uracil + NADH + H+ (R00977, EC 1.3.1.1). Catalysed by dihydropyrimidine dehydrogenase (NAD+) subunit PreT: CFK37_09885; dihydropyrimidine dehydrogenase (NAD+) subunit PreA: CFK37_09890.
(2) 5,6-Dihydrouracil => 3-Ureidopropionate. 5,6-Dihydrouracil + H2O <=> 3-Ureidopropionate (R02269, EC 3.5.2.2). Catalysed by dihydropyrimidinase: hydA (CFK37_09895).
(3) 3-Ureidopropionate => beta-Alanine. 3-Ureidopropionate + H2O <=> beta-Alanine + CO2 + Ammonia (R00905, EC 3.5.1.6). Catalysed by beta-ureidopropionase / N-carbamoyl-L-amino-acid hydrolase: CFK37_09880.
(4) New starting compound: Thymine => (R)-5,6-Dihydrothymine. (R)-5,6-Dihydrothymine + NAD+ <=> Thymine + NADH + H+ (R11026, EC 1.3.1.1). Catalysed by dihydropyrimidine dehydrogenase (NAD+) subunit PreT: CFK37_09885; dihydropyrimidine dehydrogenase (NAD+) subunit PreA: CFK37_09890.
(5) (R)-5,6-Dihydrothymine => (R)-3-Ureidoisobutyrate. (R)-5,6-Dihydrothymine + H2O <=> (R)-3-Ureidoisobutyrate (R03055, EC 3.5.2.2). Catalysed by dihydropyrimidinase: hydA.
(6) (R)-3-Ureidoisobutyrate => (R)-3-Amino-2-methylpropanoate. (R)-3-Ureidoisobutyrate + H2O <=> (R)-3-Amino-2-methylpropanoate + CO2 + Ammonia (R04666, EC 3.5.1.6). Catalysed by beta-ureidopropionase / N-carbamoyl-L-amino-acid hydrolase: CFK37_09880.

## Further reactions
- 3-Aminopropanal => beta-Alanine. 3-Aminopropanal + NAD+ + H2O <=> beta-Alanine + NADH + H+ (R00904, EC 1.2.1.3). Catalysed by aldehyde dehydrogenase (NAD+): CFK37_01210, CFK37_09170, CFK37_09310, CFK37_09525, CFK37_14465.
- CoA + Apo-[acyl-carrier protein] => Acyl-carrier protein + Adenosine 3',5'-bisphosphate. CoA + Apo-[acyl-carrier protein] <=> Adenosine 3',5'-bisphosphate + Acyl-carrier protein (R01625, EC 2.7.8.7). Catalysed by holo-[acyl-carrier protein] synthase: CFK37_03205.
- Pyruvate => (S)-2-Acetolactate. (S)-2-Acetolactate + CO2 <=> 2 Pyruvate (R00226, EC 2.2.1.6). Catalysed by acetolactate synthase I/II/III large subunit: ilvB (CFK37_17130), CFK37_02310; acetolactate synthase I/III small subunit: CFK37_17125.
- (S)-2-Acetolactate => (R)-2,3-Dihydroxy-3-methylbutanoate. (R)-2,3-Dihydroxy-3-methylbutanoate + NADP+ <=> (S)-2-Acetolactate + NADPH + H+ (R04439, EC 1.1.1.86). Catalysed by ketol-acid reductoisomerase: CFK37_17120.
- (R)-2,3-Dihydroxy-3-methylbutanoate => 3-Methyl-2-oxobutanoic acid. (R)-2,3-Dihydroxy-3-methylbutanoate <=> 3-Methyl-2-oxobutanoic acid + H2O (R04441, EC 4.2.1.9). Catalysed by dihydroxy-acid dehydratase: ilvD (CFK37_17160).
- Pantetheine => Pantetheine 4'-phosphate. ATP + Pantetheine <=> ADP + Pantetheine 4'-phosphate (R02971, EC 2.7.1.33). Catalysed by type III pantothenate kinase: CFK37_05735.
- N-((R)-Pantothenoyl)-L-cysteine => (R)-4'-Phosphopantothenoyl-L-cysteine. ATP + N-((R)-Pantothenoyl)-L-cysteine <=> ADP + (R)-4'-Phosphopantothenoyl-L-cysteine (R04391, EC 2.7.1.33). Catalysed by type III pantothenate kinase: CFK37_05735.

## Modules complete in this genome
- Valine/isoleucine biosynthesis, pyruvate => valine / 2-oxobutanoate => isoleucine (M00019)
- Pyrimidine degradation, uracil => beta-alanine, thymine => 3-aminoisobutanoate (M00046)
- Pantothenate biosynthesis, valine/L-aspartate => pantothenate (M00119)
- Coenzyme A biosynthesis, pantothenate => CoA (M00120)
